L-serine biosynthesis in Microbacterium kyungheense

Class: Amino-acid biosynthesis. Proteins placed by automatic annotation (unreviewed entries).

Sub-pathway: L-serine from 3-phospho-D-glycerate
Step 1 of 3: phosphoglycerate dehydrogenase (EC 1.1.1.95); 2-oxoglutarate reductase (EC 1.1.1.399). Genes: FB391_2000 (A0A543F289)
  (2R)-3-phosphoglycerate + NAD(+) = 3-phosphooxypyruvate + NADH + H(+) [RHEA:12641]
  (R)-2-hydroxyglutarate + NAD(+) = 2-oxoglutarate + NADH + H(+) [RHEA:49612]
Step 2 of 3: phosphoserine transaminase (EC 2.6.1.52). Genes: FB391_1536 (A0A543F113)
  O-phospho-L-serine + 2-oxoglutarate = 3-phosphooxypyruvate + L-glutamate [RHEA:14329]
  4-(phosphooxy)-L-threonine + 2-oxoglutarate = (R)-3-hydroxy-2-oxo-4-phosphooxybutanoate + L-glutamate [RHEA:16573]
Step 3 of 3: phosphoserine phosphatase (EC 3.1.3.3). Genes: FB391_2487 (A0A543F3Q6)
  O-phospho-D-serine + H2O = D-serine + phosphate [RHEA:24873]
  O-phospho-L-serine + H2O = L-serine + phosphate [RHEA:21208]
